Mapk1
Organism: Rattus norvegicus (translated from human by orthology)
Identifier: P63086
Protein name: Mitogen-activated protein kinase 1

Regulation collected from pathway and interaction resources:
1. Phosphorylation at Ser27 by F7FJ32 [HPRD, PhosphoSite, REACH, SIGNOR, dbPTM; PMID 19447520]; Raf1 [HPRD, KEA, PhosphoSite; PMID 15664191]
2. Dephosphorylation at Thr183 by Ppp2ca [SIGNOR; PMID 12840032, 16456541, 7780739]; Dusp1 [SIGNOR; PMID 7535768]; Ppp2cb [SIGNOR; PMID 7780739]; Ptpre [SIGNOR; PMID 12754301]; Dusp4 [SIGNOR; PMID 7535768]
3. Phosphorylation at Thr183 by Map2k1 [BEL-Large-Corpus, HPRD, KEA, NCI-PID, PhosphoNetworks, PhosphoSite, REACH, SIGNOR, Sparser, dbPTM, phosphoELM; PMID 11971971, 1378617, 15935618, 1712480, 17192257, 91184134, 9166761, 10567369, 10746662, 10777511, 10995751, 10998418, 11118451, 11136732, 11319218, 11337027, 11704645, 11948414, 11986622, 12048245, 12082107, 12750173, 12876277, 12920017, 12925710, 12932319, 12952943, 1330321, 1381507, 14743221, 15212693, 15342917, 15466214, 15811950, 15851026, 16135787, 17272394, 17563371, 17569879, 18799465, 19219045, 19541618, 19933846, 21506533, 29175850, 7559390, 7898932, 7992057, 8223433, 8226933, 8248196, 8376945, 9032297, 9148935, 9447970, 9560161, 9694850, 9731057, 9765155, 17081983, 17389395, 18669648, 18691976, 19369195, 19690332]; A0A8I5ZPN3 [BEL-Large-Corpus, HPRD, KEA, NCI-PID, PhosphoNetworks, PhosphoSite, REACH, SIGNOR, Sparser, dbPTM, phosphoELM; PMID 11971971, 1378617, 15935618, 1712480, 17192257, 91184134, 9166761, 10567369, 10746662, 10777511, 10995751, 10998418, 11118451, 11136732, 11319218, 11337027, 11704645, 11948414, 11986622, 12048245, 12082107, 12750173, 12876277, 12920017, 12925710, 12932319, 12952943, 1330321, 1381507, 14743221, 15212693, 15342917, 15466214, 15811950, 15851026, 16135787, 17272394, 17563371, 17569879, 18799465, 19219045, 19541618, 19933846, 21506533, 29175850, 7559390, 7898932, 7992057, 8223433, 8226933, 8248196, 8376945, 9032297, 9148935, 9447970, 9560161, 9694850, 9731057, 9765155, 17081983, 17389395, 18669648, 18691976, 19369195, 19690332]; Mapk1 [HPRD, KEA, PhosphoSite, Reactome, SIGNOR, phosphoELM; PMID 1378617, 1712480, 17389395, 18669648, 18691976, 19415658, 19651622, 19901323, 20068231, 91184134, 11971971, 15935618, 9166761]; Map3k8 [KEA; PMID 11971971, 1378617, 15935618, 1712480, 91184134, 9166761]; Ppp2ca [SIGNOR; PMID 12840032, 16456541, 7780739]; Ppp2cal1 [SIGNOR; PMID 12840032, 16456541, 7780739]; Ppp2cb [SIGNOR; PMID 7780739]; Map2k1 [PhosphoSite, SIGNOR; PMID 11971971]; Mapk1 [PhosphoSite, SIGNOR; PMID 1712480]; Map2k2 [SIGNOR; PMID 11971971]; A6IVN4 [Reactome, SIGNOR; PMID 7535768]; Ptpre [SIGNOR; PMID 12754301]
4. Dephosphorylation at Tyr185 by Ptpn7 [SIGNOR; PMID 10702794, 16226275]; Dusp1 [SIGNOR; PMID 7535768]; Ptprr [SIGNOR; PMID 11493009]; Ptpre [SIGNOR; PMID 12754301]; Dusp4 [SIGNOR; PMID 7535768]
5. Phosphorylation at Tyr185 by Map2k1 [HPRD, KEA, NCI-PID, PhosphoNetworks, PhosphoSite, REACH, RLIMS-P, SIGNOR, Sparser, dbPTM, phosphoELM; PMID 16153436, 16497976, 17016520, 17389395, 18452278, 18578522, 18669648, 18691976, 18707149, 19415658, 19651622, 19901323, 20068231, 11971971, 1378617, 15592455, 15935618, 15972258, 16094384, 17192257, 91184134, 10567369, 10746662, 10777511, 10995751, 10998418, 11118451, 11136732, 11319218, 11337027, 11704645, 11948414, 11986622, 12048245, 12082107, 12750173, 12876277, 12920017, 12925710, 12932319, 12952943, 1330321, 1381507, 14743221, 15342917, 15466214, 15811950, 15851026, 16135787, 17272394, 17563371, 17569879, 18799465, 19541618, 19933846, 21506533, 29175850, 7559390, 7898932, 7992057, 8223433, 8226933, 8248196, 8376945, 9032297, 9148935, 9447970, 9560161, 9694850, 9731057, 9765155, 15951569, 17081983, 18083107, 19053285, 19369195, 19494114, 19534553, 19690332]; A0A8I5ZPN3 [NCI-PID, REACH, SIGNOR, Sparser, dbPTM; PMID 10746662, 11118451, 11136732, 11337027, 11704645, 11948414, 11971971, 11986622, 12750173, 12920017, 12932319, 1381507, 15342917, 15466214, 15811950, 15851026, 17272394, 17569879, 18799465, 19219045, 19541618, 19933846, 7559390, 7898932, 8223433, 8376945, 9447970, 9694850, 9731057, 15592455, 15951569, 16094384, 17081983, 17192257, 17389395, 18083107, 18669648, 18691976, 19053285, 19369195, 19494114, 19534553, 19690332]; Mapk1 [HPRD, KEA, PhosphoSite, RLIMS-P, Reactome, SIGNOR, phosphoELM; PMID 16153436, 16497976, 17016520, 17389395, 18452278, 18578522, 18669648, 18691976, 18707149, 19415658, 19651622, 19901323, 20068231, 11971971, 1378617, 15592455, 15935618, 15972258, 16094384, 91184134, 1712480, 27083547]; Ret [BEL-Large-Corpus, HPRD, KEA, PhosphoSite, SIGNOR, phosphoELM; PMID 16153436, 16497976, 17016520, 17389395, 18452278, 18578522, 18669648, 18691976, 18707149, 19415658, 19651622, 19901323, 20068231, 11971971, 1378617, 15592455, 15935618, 15972258, 16094384, 91184134]; Jak2 [HPRD, KEA, PhosphoSite, phosphoELM; PMID 11971971, 1378617, 15592455, 15935618, 15972258, 16094384, 16153436, 91184134]; Map3k8 [KEA; PMID 11971971, 1378617, 15592455, 15935618, 15972258, 16094384, 16153436, 91184134]; Ptpn7 [NCI-PID, SIGNOR; PMID 10206983, 10702794, 16226275]; Map2k1 [PhosphoSite, SIGNOR; PMID 11971971]; Mapk1 [PhosphoSite, SIGNOR; PMID 1712480]; Map2k2 [SIGNOR; PMID 11971971]; A6IVN4 [Reactome, SIGNOR; PMID 7535768]; Dusp3 [Reactome, SIGNOR; PMID 10224087]; Ptpre [SIGNOR; PMID 12754301]; A0A8I6GK94 [SIGNOR; PMID 19494114]; A6IGM0 [SIGNOR; PMID 11493009]; Lck [PhosphoSite]
6. Phosphorylation at Thr188 by Mapk1 [PhosphoSite]
7. Phosphorylation at Tyr203 by A0A8I6GK94 [SIGNOR; PMID 19494114]